# Chlorocyclohexane and chlorobenzene degradation - Bacillus mobilis
KEGG pathway bmob00361
Organism: Bacillus mobilis (Prokaryotes > Bacteria > Bacilli > Bacillus)
Derived from the reference map by orthology, which does not show that the pathway is active here.
Class: Metabolism > Xenobiotics biodegradation and metabolism

Reactions
- Chloroacetic acid => Glycolate. Chloroacetic acid + H2O <=> Glycolate + Hydrochloric acid (R05287, EC 3.8.1.2). Catalysed by 2-haloacid dehalogenase: MLA2C4_17495, MLA2C4_28020.
- 4-Chlorocatechol => 5-Chloro-2-hydroxymuconic semialdehyde. 4-Chlorocatechol + Oxygen <=> 5-Chloro-2-hydroxymuconic semialdehyde (R05406, EC 1.13.11.2). Catalysed by catechol 2,3-dioxygenase: MLA2C4_18330, MLA2C4_22745.
